# Multi-process regulation > phosphatidylinositol and inositol phosphate system > biosynthesis > phosphatidylinositol kinase activities > phosphatidylinositol 3-kinase (VPS34)

Organism: Micromonas commoda
Source: MapMan bin assignment (PLAZA 5.0)

Genes assigned to this bin (1):
- MCO10G171

Identifier: 27.5.1.4.1
Parent bin: Multi-process regulation > phosphatidylinositol and inositol phosphate system > biosynthesis > phosphatidylinositol kinase activities
